Organism: Pararcticibacter amylolyticus. Proteins placed by automatic annotation (unreviewed entries).

Sub-pathway: 5-aminolevulinate from L-glutamyl-tRNA(Glu)
Step 1 of 2: glutamyl-tRNA reductase (EC 1.2.1.70). Genes: hemA (DDR33_19090, A0A2U2PDG5)
  (S)-4-amino-5-oxopentanoate + tRNA(Glu) + NADP(+) = L-glutamyl-tRNA(Glu) + NADPH + H(+) [RHEA:12344]
Step 2 of 2: glutamate-1-semialdehyde 2,1-aminomutase (EC 5.4.3.8). Genes: hemL (DDR33_19075, A0A2U2PCM3)
  (S)-4-amino-5-oxopentanoate = 5-aminolevulinate [RHEA:14265]

Sub-pathway: coproporphyrinogen-III from 5-aminolevulinate
Step 1 of 4: porphobilinogen synthase (EC 4.2.1.24). Genes: DDR33_19080 (A0A2U2PCS0)
  2 5-aminolevulinate = porphobilinogen + 2 H2O + H(+) [RHEA:24064]
Step 4 of 4: uroporphyrinogen decarboxylase (EC 4.1.1.37). Genes: hemE (DDR33_19055, A0A2U2PCN5)
  uroporphyrinogen III + 4 H(+) = coproporphyrinogen III + 4 CO2 [RHEA:19865]

Sub-pathway: protoporphyrinogen-IX from coproporphyrinogen-III (AdoMet route)
Step 1 of 1: coproporphyrinogen dehydrogenase (EC 1.3.98.3). Genes: hemN (DDR33_19480, A0A2U2PD50)
  coproporphyrinogen III + 2 S-adenosyl-L-methionine = protoporphyrinogen IX + 2 5'-deoxyadenosine + 2 L-methionine + 2 CO2 [RHEA:15425]

Sub-pathway: protoporphyrin-IX from protoporphyrinogen-IX
Step 1 of 1. Genes: hemJ (DDR33_19050, A0A2U2PCM5)
  protoporphyrinogen IX + 3 A = protoporphyrin IX + 3 AH2 [RHEA:62000]

Pathway: protoporphyrin-IX biosynthesis (porphyrin-containing compound metabolism) in Pararcticibacter amylolyticus.
